D-gluconate degradation in Aspergillus taichungensis

Class: Carbohydrate acid metabolism. Proteins placed by automatic annotation (unreviewed entries).

Member: gluconokinase (EC 2.7.1.12). Genes: BDW42DRAFT_190951 (A0A2J5I6G8)
  D-gluconate + ATP = 6-phospho-D-gluconate + ADP + H(+) [RHEA:19433]
